Pathway: Hippo signaling pathway - fly - Ochotona princeps (American pika)
KEGG pathway opi04391
Organism: Ochotona princeps (American pika) (Eukaryotes > Animals > Mammals > Lagomorpha)
Genes are placed on KEGG's reference pathway by orthology. The organism may not use every step.
Class: Environmental Information Processing > Signal transduction

Interactions and regulation (reference wiring, genes placed by orthology)
  DCHS1/DCHS2 binds FAT4.
  CSNK1E activates FAT4 by phosphorylation.
  LIX1L activates FAT4.
  LLGL2/LLGL1 inhibits PRKCI.
  PRKCI indirectly activates RASSF2/RASSF4.
  RASSF2/RASSF4 inhibits STK3.
  STK3 activates LATS1/LATS2 and MOB1B/MOB1A/101534196 [MOB1] by phosphorylation.
  LATS1/LATS2 inhibits YAP1 by phosphorylation.
  ACTG1/ACTB indirectly inhibits LATS1/LATS2.
  RERE binds FAT4.
  TP63 activates STK3.
  MAPK8/MAPK9/MAPK10 indirectly inhibits LATS1/LATS2.
  NF2 binds WWC1.
  NF2 activates SAV1.
  WWC1 activates SAV1.
  The complex of YAP1 + TEAD3 group (TEAD3, TEAD2, TEAD1, TEAD4) induces expression of CCNE2/CCNE1/101522364 [CCNE], MYC, WWC1, CRB1/CRB2 and WNT1.
  CRB1/CRB2 binds CRB1/CRB2.
  AJUBA/WTIP/LIMD1 inhibits SAV1 and LATS1/LATS2.
  LLGL2/LLGL1 indirectly inhibits YAP1.
  The complex of TSHZ1/TSHZ3/TSHZ2 + YAP1 induces expression of MYC.

Genes
  WNT1 (101526533): proto-oncogene Wnt-1 [K03209]
  PPP2R1A (101518020): serine/threonine-protein phosphatase 2A 65 kDa regulatory subunit A alpha isoform [K03456]
  PPP2R1B (101535531): serine/threonine-protein phosphatase 2A 65 kDa regulatory subunit A beta isoform isoform X3 [K03456]
  PARD3 (101534140): partitioning defective 3 homolog isoform X1 [K04237]
  PPP2R2C (101518605): protein phosphatase 2, regulatory subunit B, gamma isoform X1 [K04354]
  PPP2R2B (101533099): serine/threonine-protein phosphatase 2A 55 kDa regulatory subunit B beta isoform isoform X1 [K04354]
  PPP2R2A (101533552): serine/threonine-protein phosphatase 2A 55 kDa regulatory subunit B alpha isoform [K04354]
  MYC (101522285): myc proto-oncogene protein [K04377]
  PPP2CA (101527218): serine/threonine-protein phosphatase 2A catalytic subunit alpha isoform [K04382; EC 3.1.3.16]
  PPP2CB (101532400): serine/threonine-protein phosphatase 2A catalytic subunit beta isoform [K04382; EC 3.1.3.16]
  STK3 (101520805): serine/threonine-protein kinase 3 [K04412]
  MAPK8 (101518695): mitogen-activated protein kinase 8 [K04440; EC 2.7.11.24]
  MAPK9 (101524844): mitogen-activated protein kinase 9 isoform X1 [K04440; EC 2.7.11.24]
  MAPK10 (101531453): mitogen-activated protein kinase 10 isoform X1 [K04440; EC 2.7.11.24]
  SMAD1 (101521562): mothers against decapentaplegic homolog 1 [K04676]
  RERE (101535643): arginine-glutamic acid dipeptide repeats protein [K05628]
  ACTG1 (101518086): actin, cytoplasmic 2 [K05692]
  ACTB (101525072): actin, cytoplasmic 1 [K05692]
  PRKCI (101534150): protein kinase C iota type [K06069; EC 2.7.11.13]
  PALS1 (101523193): MAGUK p55 subfamily member 5 [K06091]
  PARD6B (101518788): partitioning defective 6 homolog beta [K06093]
  PARD6A (101524313): partitioning defective 6 homolog alpha isoform X1 [K06093]
  PARD6G (101528771): partitioning defective 6 homolog gamma [K06093]
  LLGL2 (101524979): LLGL scribble cell polarity complex component 2 [K06094]
  LLGL1 (101534683): lethal(2) giant larvae protein homolog 1 isoform X1 [K06094]
  MPDZ (101534116): multiple PDZ domain protein [K06095]
  CCNE2 (101520975): G1/S-specific cyclin-E2 [K06626]
  101522364: G1/S-specific cyclin-E2-like [K06626]
  CCNE1 (101524825): G1/S-specific cyclin-E1 [K06626]
  YWHAE (101526755): 14-3-3 protein epsilon [K06630]
  MOB1B (101523886): MOB kinase activator 1 [K06685]
  MOB1A (101533350): MOB kinase activator 1 [K06685]
  101534196: MOB kinase activator 1 [K06685]
  LATS1 (101518390): serine/threonine-protein kinase LATS1 [K08791; EC 2.7.11.1]
  LATS2 (101520145): serine/threonine-protein kinase LATS2 [K08791; EC 2.7.11.1]
  CSNK1E (101525679): casein kinase I isoform X1 [K08960; EC 2.7.11.1]
  TSHZ1 (101520314): teashirt [K09236]
  TSHZ3 (101525544): teashirt [K09236]
  TSHZ2 (101526319): teashirt [K09236]
  TEAD3 (101520029): transcriptional enhancer factor [K09448]
  TEAD2 (101524991): transcriptional enhancer factor [K09448]
  TEAD1 (101525133): transcriptional enhancer factor [K09448]
  TEAD4 (101528828): transcriptional enhancer factor [K09448]
  RASSF2 (101521501): Ras association domain-containing protein 2/4 [K09851]
  RASSF4 (101532182): Ras association domain-containing protein 2/4 [K09851]
  TP63 (101534187): tumor protein p63 [K10149]
  DLG1 (101519328): disks large homolog 1 isoform X1 [K12076]
  SCRIB (101522106): protein scribble homolog [K16175]
  YWHAQ (101519504): 14-3-3 protein theta [K16197]
  YWHAZ (101523417): 14-3-3 protein zeta/delta isoform X1 [K16197]
  YWHAB (101526073): 14-3-3 protein beta/alpha [K16197]
  DCHS1 (101517661): protocadherin-16/23 [K16507]
  DCHS2 (101526284): protocadherin-16/23 [K16507]
  FAT4 (101529375): protocadherin Fat 4 [K16669]
  LIX1L (101516168): LIX1-like protein [K16673]
  ZDHHC14 (101528589): probable palmitoyltransferase ZDHHC14 isoform X1 [K16675; EC 2.3.1.225]
  ZDHHC18 (101531119): palmitoyltransferase ZDHHC18 [K16675; EC 2.3.1.225]
  LPP (101533145): lipoma-prefererred partner [K16676]
  CRB1 (101532257): protein crumbs [K16681]
  CRB2 (101532645): protein crumbs [K16681]
  AJUBA (101517980): LIM domain-containing protein ajuba [K16682]
  WTIP (101528984): Wilms tumor protein 1-interacting protein [K16682]
  LIMD1 (101532516): LIM domain-containing protein 1 [K16682]
  NF2 (101530050): merlin [K16684]
  WWC1 (101516750): protein KIBRA [K16685]
  SAV1 (101526725): scaffold protein salvador [K16686]
  YAP1 (101525508): transcriptional coactivator YAP1 [K16687]
  DLG5 (101533631): discs large protein 5 [K24050]
